Organism: Prunus persica. Proteins placed by automatic annotation (unreviewed entries).

Member: beta-ketoacyl-[acyl-carrier-protein] synthase III (EC 2.3.1.180). Genes: PRUPE_5G075100 (M5W9J3)
  malonyl-[ACP] + acetyl-CoA + H(+) = 3-oxobutanoyl-[ACP] + CO2 + CoA [RHEA:12080]
Member: 3-oxoacyl-[acyl-carrier-protein] reductase (EC 1.1.1.100). Genes: PRUPE_5G154900 (M5WA22), PRUPE_3G006500 (M5XUC1), PRUPE_1G233400 (A0A251R2B2)
  a (3R)-hydroxyacyl-[ACP] + NADP(+) = a 3-oxoacyl-[ACP] + NADPH + H(+) [RHEA:17397]
Member: very-long-chain 3-oxoacyl-CoA synthase (EC 2.3.1.199). Genes: PRUPE_8G096100 (M5VMR3), PRUPE_7G236700 (M5VY75), PRUPE_2G225900 (M5X127), PRUPE_2G196000 (M5X268), PRUPE_2G103600 (M5X4W7), PRUPE_2G103700 (M5X554), PRUPE_2G226000 (M5X9R5), PRUPE_1G025600 (M5XDM3), PRUPE_1G378600 (M5XDS1), PRUPE_1G472100 (M5XEI8), PRUPE_1G569700 (M5XMM1), PRUPE_8G042200 (A0A251MSV0), PRUPE_6G086800 (A0A251NM60), PRUPE_2G225800 (A0A251QJY1), PRUPE_1G001400 (A0A251QRI4), PRUPE_1G133800 (A0A251QWN9), PRUPE_1G310500 (A0A251R5U9), PRUPE_1G401500 (A0A251RAG5), PRUPE_1G569800 (A0A251RJJ0)
  a very-long-chain acyl-CoA + malonyl-CoA + H(+) = a very-long-chain 3-oxoacyl-CoA + CO2 + CoA [RHEA:32727]
Member: very-long-chain (3R)-3-hydroxyacyl-CoA dehydratase (EC 4.2.1.134). Genes: PRUPE_6G201300 (M5W118), PRUPE_6G085100 (A0A251NM00)
  a very-long-chain (3R)-3-hydroxyacyl-CoA = a very-long-chain (2E)-enoyl-CoA + H2O [RHEA:45812]
Other members. Genes: PRUPE_7G000300 (A0A251N468), PRUPE_5G075100 (A0A251P525), PRUPE_3G256800 (A0A251Q5F0)

Pathway: fatty acid biosynthesis (lipid metabolism) in Prunus persica.
